MapMan bin: Secondary metabolism > phenolics > flavonoid biosynthesis > anthocyanidins
Species: Tripterygium wilfordii
Database: MapMan bin assignment (PLAZA 5.0)
Identifier: 9.2.2.10
Parent bin: Secondary metabolism > phenolics > flavonoid biosynthesis
Child terms with annotated genes: Secondary metabolism > phenolics > flavonoid biosynthesis > anthocyanidins > dihydroflavonol 4-reductase (3); Secondary metabolism > phenolics > flavonoid biosynthesis > anthocyanidins > anthocyanidin synthase (2); Secondary metabolism > phenolics > flavonoid biosynthesis > anthocyanidins > anthocyanidin reductase (2); Secondary metabolism > phenolics > flavonoid biosynthesis > anthocyanidins > leucoanthocyanidin reductase (2)

Secondary metabolism > phenolics > flavonoid biosynthesis > anthocyanidins > dihydroflavonol 4-reductase (3):
- TWI53G1865
- TWI56G0674
- TWI74G0702

Secondary metabolism > phenolics > flavonoid biosynthesis > anthocyanidins > anthocyanidin synthase (2):
TWI15G0066, TWI81G0971

Secondary metabolism > phenolics > flavonoid biosynthesis > anthocyanidins > anthocyanidin reductase (2):
TWI38G0517, TWI63G0671

Secondary metabolism > phenolics > flavonoid biosynthesis > anthocyanidins > leucoanthocyanidin reductase (2):
TWI79G0874, TWI31G1400
